# Phenylalanine, tyrosine and tryptophan biosynthesis - Microbacterium sp. No. 7
KEGG pathway mio00400
Organism: Microbacterium sp. No. 7 (Prokaryotes > Bacteria > Actinomycetota > Microbacterium)
Genes are placed on KEGG's reference pathway by orthology. The organism may not use every step.
Class: Metabolism > Amino acid metabolism

[Shikimate pathway, phosphoenolpyruvate + erythrose-4P => chorismate (module M00022, partly present)]
(1) Phosphoenolpyruvate + D-Erythrose 4-phosphate => 2-Dehydro-3-deoxy-D-arabino-heptonate 7-phosphate. Phosphoenolpyruvate + D-Erythrose 4-phosphate + H2O <=> 2-Dehydro-3-deoxy-D-arabino-heptonate 7-phosphate + Orthophosphate (R01826, EC 2.5.1.54). Catalysed by 3-deoxy-7-phosphoheptulonate synthase: AOA12_13285.
(2) 2-Dehydro-3-deoxy-D-arabino-heptonate 7-phosphate => 3-Dehydroquinate. 2-Dehydro-3-deoxy-D-arabino-heptonate 7-phosphate <=> 3-Dehydroquinate + Orthophosphate (R03083, EC 4.2.3.4). Catalysed by 3-dehydroquinate synthase: AOA12_09685.
(3) 3-Dehydroquinate <=> 3-Dehydroshikimate. 3-Dehydroquinate <=> 3-Dehydroshikimate + H2O (R03084, EC 4.2.1.10). Catalysed by 3-dehydroquinate dehydratase II: AOA12_09705.
(4) 3-Dehydroshikimate <=> Shikimate. Reaction R02413. No gene is listed for this step.
(5) Shikimate => Shikimate 3-phosphate. ATP + Shikimate <=> ADP + Shikimate 3-phosphate (R02412, EC 2.7.1.71). Catalysed by shikimate kinase: AOA12_09680.
(6) Shikimate 3-phosphate <=> 5-O-(1-Carboxyvinyl)-3-phosphoshikimate. Phosphoenolpyruvate + Shikimate 3-phosphate <=> Orthophosphate + 5-O-(1-Carboxyvinyl)-3-phosphoshikimate (R03460, EC 2.5.1.19). Catalysed by 3-phosphoshikimate 1-carboxyvinyltransferase: AOA12_15645.
(7) 5-O-(1-Carboxyvinyl)-3-phosphoshikimate => Chorismate. 5-O-(1-Carboxyvinyl)-3-phosphoshikimate <=> Chorismate + Orthophosphate (R01714, EC 4.2.3.5). Catalysed by chorismate synthase: AOA12_09675.

[Tryptophan biosynthesis, chorismate => tryptophan (module M00023, partly present)]
(1) Chorismate => Anthranilate. Reaction R00985 or R00986. No gene is listed for this step.
(2) Anthranilate <=> N-(5-Phospho-D-ribosyl)anthranilate. N-(5-Phospho-D-ribosyl)anthranilate + Diphosphate <=> Anthranilate + 5-Phospho-alpha-D-ribose 1-diphosphate (R01073, EC 2.4.2.18). Catalysed by anthranilate phosphoribosyltransferase: AOA12_13050.
(3) N-(5-Phospho-D-ribosyl)anthranilate <=> 1-(2-Carboxyphenylamino)-1-deoxy-D-ribulose 5-phosphate (R03509, EC 5.3.1.24). Catalysed by phosphoribosyl isomerase A: AOA12_14350.
(4) 1-(2-Carboxyphenylamino)-1-deoxy-D-ribulose 5-phosphate <=> Indoleglycerol phosphate. 1-(2-Carboxyphenylamino)-1-deoxy-D-ribulose 5-phosphate <=> Indoleglycerol phosphate + CO2 + H2O (R03508, EC 4.1.1.48). Catalysed by indole-3-glycerol phosphate synthase: AOA12_09855.
(5) Indoleglycerol phosphate <=> L-Tryptophan. L-Serine + Indoleglycerol phosphate <=> L-Tryptophan + D-Glyceraldehyde 3-phosphate + H2O (R02722, EC 4.2.1.20). Catalysed by tryptophan synthase alpha chain: AOA12_09865; tryptophan synthase beta chain: AOA12_09860.

[Phenylalanine biosynthesis, chorismate => phenylpyruvate => phenylalanine (module M00024, partly present)]
(1) Chorismate <=> Prephenate (R01715, EC 5.4.99.5). Catalysed by chorismate mutase: AOA12_00735.
(2) Prephenate => Phenylpyruvate. Prephenate <=> Phenylpyruvate + H2O + CO2 (R01373, EC 4.2.1.51). Catalysed by prephenate dehydratase: AOA12_02980.
(3) Phenylpyruvate <=> L-Phenylalanine. L-Phenylalanine + 2-Oxoglutarate <=> Phenylpyruvate + L-Glutamate (R00694, EC 2.6.1.1, 2.6.1.9). Catalysed by aspartate aminotransferase: AOA12_16030; histidinol-phosphate aminotransferase: AOA12_01855, AOA12_14365.

[Tyrosine biosynthesis, chorismate => HPP => tyrosine (module M00025, partly present)]
(1) Chorismate <=> Prephenate. Reaction R01715 (AOA12_00735), as in step 1 of module M00024.
(2) Prephenate <=> 3-(4-Hydroxyphenyl)pyruvate. Prephenate + NAD+ <=> 3-(4-Hydroxyphenyl)pyruvate + CO2 + NADH + H+ (R01728, EC 1.3.1.12). Catalysed by prephenate dehydrogenase: AOA12_14045.
(3) 3-(4-Hydroxyphenyl)pyruvate <=> L-Tyrosine. L-Tyrosine + 2-Oxoglutarate <=> 3-(4-Hydroxyphenyl)pyruvate + L-Glutamate (R00734, EC 2.6.1.1, 2.6.1.9). Catalysed by aspartate aminotransferase: AOA12_16030; histidinol-phosphate aminotransferase: AOA12_01855, AOA12_14365.

[Further reactions]
* L-Arogenate => L-Phenylalanine. L-Arogenate <=> L-Phenylalanine + H2O + CO2 (R00691, EC 4.2.1.51). Catalysed by prephenate dehydratase: AOA12_02980.
* Indoleglycerol phosphate <=> Indole. Indoleglycerol phosphate <=> Indole + D-Glyceraldehyde 3-phosphate (R02340, EC 4.2.1.20). Catalysed by tryptophan synthase alpha chain: AOA12_09865; tryptophan synthase beta chain: AOA12_09860.
* Indole => L-Tryptophan. L-Serine + Indole <=> L-Tryptophan + H2O (R00674, EC 4.2.1.20). Catalysed by tryptophan synthase alpha chain: AOA12_09865; tryptophan synthase beta chain: AOA12_09860.
